LPS lipid A biosynthesis in Actinocrispum wychmicini

Class: Bacterial outer membrane biogenesis. Proteins placed by automatic annotation (unreviewed entries).

Member: UDP-N-acetylglucosamine diphosphorylase (EC 2.7.7.23); glucosamine-1-phosphate N-acetyltransferase (EC 2.3.1.157). Genes: glmU (EV192_105483, A0A4R2JW78)
  N-acetyl-alpha-D-glucosamine 1-phosphate + UTP + H(+) = UDP-N-acetyl-alpha-D-glucosamine + diphosphate [RHEA:13509]
  alpha-D-glucosamine 1-phosphate + acetyl-CoA = N-acetyl-alpha-D-glucosamine 1-phosphate + CoA + H(+) [RHEA:13725]
